L-methionine biosynthesis via de novo pathway in Juglans regia

Class: Amino-acid biosynthesis. Proteins placed by automatic annotation (unreviewed entries).

Sub-pathway: L-homoserine from L-aspartate
Step 1 of 3: aspartate kinase (EC 2.7.2.4). Genes: LOC109001299 (A0A2I4FQY4), LOC109015548 (A0A2I4HBM6), LOC109005503 (A0A6P9EH13)
  L-aspartate + ATP = 4-phospho-L-aspartate + ADP [RHEA:23776]
Step 1 of 3: aspartate kinase (EC 2.7.2.4); homoserine dehydrogenase (EC 1.1.1.3). Genes: LOC109001407 (A0A2I4FRD3), LOC108998779 (A0A6P9ESY3)
  L-aspartate + ATP = 4-phospho-L-aspartate + ADP [RHEA:23776]
  L-homoserine + NADP(+) = L-aspartate 4-semialdehyde + NADPH + H(+) [RHEA:15761]
Step 2 of 3: aspartate-semialdehyde dehydrogenase (EC 1.2.1.11). Genes: LOC108986474 (A0A2I4E5H5)
  L-aspartate 4-semialdehyde + phosphate + NADP(+) = 4-phospho-L-aspartate + NADPH + H(+) [RHEA:24284]
Step 3 of 3: homoserine dehydrogenase (EC 1.1.1.3). Genes: LOC109020641 (A0A2I4HRE4)
  L-homoserine + NADP(+) = L-aspartate 4-semialdehyde + NADPH + H(+) [RHEA:15761]

Sub-pathway: L-methionine from L-homocysteine (MetE route)
Step 1 of 1: 5-methyltetrahydropteroyltriglutamate--homocysteine S-methyltransferase (EC 2.1.1.14). Genes: LOC108997930 (A0A2I4FDZ0), LOC109003782 (A0A2I4G145), LOC109014008 (A0A2I4H6T0)
  5-methyltetrahydropteroyltri-L-glutamate + L-homocysteine = tetrahydropteroyltri-L-glutamate + L-methionine [RHEA:21196]
